# GPR25
Organism: Homo sapiens
Evidence: text mining, prediction, high-throughput screens or automatic expansion of pathway diagrams; not curated as such by hand
Identifier: O00155
Protein name: C-X-C chemokine receptor GPR25

Text-mined or predicted regulation:
1. Transcription factors without a cited paper, each regulates transcription of GPR25: BATF [ENCODE-proximal]; MBD2 [ReMap, DoRothEA confidence D]